FAD biosynthesis in Agromyces fucosus

Class: Cofactor biosynthesis. Proteins placed by automatic annotation (unreviewed entries).

Sub-pathway: FAD from FMN
Step 1 of 1: FAD synthase (EC 2.7.7.2); riboflavin kinase (EC 2.7.1.26). Genes: ESP57_16300 (A0A4Q2JF95)
  FMN + ATP + H(+) = FAD + diphosphate [RHEA:17237]
  riboflavin + ATP = FMN + ADP + H(+) [RHEA:14357]
